CDP-diacylglycerol biosynthesis in Mariprofundus micogutta

Class: Phospholipid metabolism. Proteins placed by automatic annotation (unreviewed entries).

Sub-pathway: CDP-diacylglycerol from sn-glycerol 3-phosphate
Step 3 of 3: phosphatidate cytidylyltransferase (EC 2.7.7.41). Genes: MMIC_P0128 (A0A1L8CK06)
  a 1,2-diacyl-sn-glycero-3-phosphate + CTP + H(+) = a CDP-1,2-diacyl-sn-glycerol + diphosphate [RHEA:16229]
